Histidine metabolism in Basilea psittacipulmonis DSM 24701
Subsystem of EMBL GEMs Basilea psittacipulmonis DSM 24701, a genome-scale metabolic model of Basilea psittacipulmonis DSM 24701. It holds 10 reactions and 11 genes.
The model file names no subsystems; reactions are grouped by the subsystem or pathway that their identifiers have in BiGG, VMH, KEGG or MetaCyc, so a group may be only a fragment of its pathway.

1. Phosphoribosylpyrophosphate synthetase (PRPPS), EC 2.7.6.1
   ATP + Alpha-D-Ribose 5-phosphate ⇌ AMP + H+ + 5-Phospho-alpha-D-ribose 1-diphosphate  (cytosol)
   Genes: WP_038501463.1

2. ATP phosphoribosyltransferase (ATPPRT), EC 2.4.2.17
   ATP + 5-Phospho-alpha-D-ribose 1-diphosphate → Diphosphate + 1-(5-Phosphoribosyl)-ATP  (cytosol)
   Genes: WP_038501248.1

3. Phosphoribosyl-ATP pyrophosphatase (PRATPP), EC 3.6.1.31
   H2O + 1-(5-Phosphoribosyl)-ATP → H+ + Diphosphate + 1-(5-Phosphoribosyl)-AMP  (cytosol)
   Genes: WP_038501235.1

4. Phosphoribosyl-AMP cyclohydrolase (PRAMPC), EC 3.5.4.19
   H2O + 1-(5-Phosphoribosyl)-AMP → 1-(5-Phosphoribosyl)-5-[(5-phosphoribosylamino)methylideneamino]imidazole-4-carboxamide  (cytosol)
   Genes: WP_038501237.1

5. 1-(5-phosphoribosyl)-5-[(5-phosphoribosylamino)methylideneamino)imidazole-4-carboxamide isomerase (PRMICI), EC 5.3.1.16
   1-(5-Phosphoribosyl)-5-[(5-phosphoribosylamino)methylideneamino]imidazole-4-carboxamide ⇌ 5-[(5-phospho-1-deoxyribulos-1-ylamino)methylideneamino]-1-(5-phosphoribosyl)imidazole-4-carboxamide  (cytosol)
   Genes: WP_038501240.1

6. Imidazole-glycerol-3-phosphate synthase (IG3PS), EC 4.1.3.-
   L-Glutamine + 5-[(5-phospho-1-deoxyribulos-1-ylamino)methylideneamino]-1-(5-phosphoribosyl)imidazole-4-carboxamide → 5-Amino-1-(5-Phospho-D-ribosyl)imidazole-4-carboxamide + D-erythro-1-(Imidazol-4-yl)glycerol 3-phosphate + L-Glutamate + H+  (cytosol)
   Genes: WP_038501238.1 and WP_038501242.1

7. Imidazoleglycerol-phosphate dehydratase (IGPDH), EC 4.2.1.19
   D-erythro-1-(Imidazol-4-yl)glycerol 3-phosphate → H2O + 3-(Imidazol-4-yl)-2-oxopropyl phosphate  (cytosol)
   Genes: WP_038501244.1

8. Histidinol-phosphate transaminase (HSTPT), EC 2.6.1.9
   L-Glutamate + 3-(Imidazol-4-yl)-2-oxopropyl phosphate → 2-Oxoglutarate + L-Histidinol phosphate  (cytosol)
   Genes: WP_038499627.1

9. Histidinol-phosphatase (HISTP), EC 3.1.3.15
   H2O + L-Histidinol phosphate → L-Histidinol + Phosphate  (cytosol)
   Genes: WP_038500394.1

10. Histidinol dehydrogenase (HISTD), EC 1.1.1.23
   H2O + L-Histidinol + 2 Nicotinamide adenine dinucleotide → 3 H+ + L-Histidine + 2 Nicotinamide adenine dinucleotide - reduced  (cytosol)
   Genes: WP_038501246.1

Genes: WP_038501248.1, WP_038501246.1, WP_038500394.1, WP_038499627.1, WP_038501238.1, WP_038501242.1, WP_038501244.1, WP_038501237.1, WP_038501235.1, WP_038501240.1, WP_038501463.1